# Lipid metabolism

Organism: Punica granatum
Source: MapMan bin assignment (PLAZA 5.0)

Lipid metabolism > fatty acid biosynthesis (116):
- PGR102G0576
- PGR119G0155
- PGR119G1596
- PGR102G3178
- PGR004G0976
- PGR044G0547
- PGR031G0690
- PGR042G3466
- PGR142G3483
- PGR102G1219
- PGR042G2166
- PGR083G1835
- PGR083G2742
- PGR142G4444
- PGR102G2815
- PGR142G2222
- PGR042G3778
- PGR142G0280
- PGR044G0146
- PGR083G0461
- PGR004G2262
- PGR042G2869
- PGR142G3918
- PGR031G3768
- PGR119G0342
- PGR004G1452
- PGR042G3802
- PGR102G0399
- PGR142G4162
- PGR142G3021
- PGR031G2092
- PGR004G0063
- PGR031G1194
- PGR004G1301
- PGR083G2819
- PGR031G0248
- PGR042G0280
- PGR004G0860
- PGR102G2784
- PGR119G0589
- PGR042G0370
- PGR119G1759
- PGR031G0619
- PGR083G1009
- PGR142G2734
- PGR044G2515
- PGR083G2624
- PGR042G3037
- PGR102G3109
- PGR004G2071
- PGR119G1630
- PGR042G2820
- PGR119G1928
- PGR102G2568
- PGR119G0948
- PGR004G1152
- PGR042G1140
- PGR142G0900
- PGR102G1858
- PGR031G0496
- PGR142G1162
- PGR083G1625
- PGR031G3324
- PGR042G3390
- PGR083G1241
- PGR004G0507
- PGR042G2489
- PGR102G0070
- PGR042G1962
- PGR083G0995
- PGR102G0128
- PGR042G1932
- PGR111G0026
- PGR142G4445
- PGR102G2346
- PGR004G1378
- PGR142G0223
- PGR083G2335
- PGR044G0197
- PGR031G1373
- PGR102G3169
- PGR119G1299
- PGR004G0669
- PGR042G1286
- PGR142G3266
- PGR042G2120
- PGR042G0241
- PGR031G2561
- PGR044G2748
- PGR031G0845
- PGR119G1030
- PGR031G0737
- PGR142G1426
- PGR042G1389
- PGR083G2500
- PGR044G1929
- PGR102G1878
- PGR102G2248
- PGR004G1822
- PGR102G0716
- PGR102G1964
- PGR102G0847
- PGR119G0492
- PGR004G0198
- PGR102G3364
- PGR102G1443
- PGR119G1957
- PGR083G0160
- PGR102G0781
- PGR142G4329
- PGR042G0905
- PGR102G1723
- PGR102G1602
- PGR004G0212
- PGR142G1469
- PGR031G3230

Lipid metabolism > glycerolipid biosynthesis (81):
- PGR004G0770
- PGR004G1203
- PGR004G1235
- PGR004G1394
- PGR004G1500
- PGR004G1506
- PGR004G1534
- PGR004G1619
- PGR004G1804
- PGR031G0151
- PGR031G0285
- PGR031G0549
- PGR031G0976
- PGR031G1254
- PGR031G2576
- PGR031G2623
- PGR031G2782
- PGR031G3059
- PGR031G3722
- PGR042G0654
- PGR042G0700
- PGR042G0807
- PGR042G1212
- PGR042G1404
- PGR042G1943
- PGR042G2098
- PGR042G2168
- PGR042G2356
- PGR042G2439
- PGR042G2484
- PGR042G2488
- PGR042G2664
- PGR042G3585
- PGR042G3961
- PGR044G0465
- PGR044G0584
- PGR044G0654
- PGR044G1439
- PGR083G0016
- PGR083G0550
- PGR083G0940
- PGR083G1276
- PGR083G1299
- PGR083G1458
- PGR083G2093
- PGR083G2363
- PGR102G0163
- PGR102G0164
- PGR102G0378
- PGR102G0520
- PGR102G1156
- PGR102G1411
- PGR102G1516
- PGR102G1952
- PGR102G2387
- PGR102G2393
- PGR102G2740
- PGR102G2991
- PGR102G3341
- PGR119G0299
- PGR119G0526
- PGR119G0544
- PGR119G0684
- PGR119G1151
- PGR119G1364
- PGR119G1494
- PGR119G1510
- PGR122G0002
- PGR142G0479
- PGR142G1472
- PGR142G1806
- PGR142G2113
- PGR142G2283
- PGR142G2341
- PGR142G2682
- PGR142G3010
- PGR142G3467
- PGR142G4198
- PGR142G4306
- PGR142G4384
- PGR142G4436

Lipid metabolism > galactolipid and sulfolipid biosynthesis (12):
- PGR031G3391
- PGR031G3689
- PGR004G2464
- PGR004G0448
- PGR102G0415
- PGR083G0900
- PGR004G0319
- PGR042G3935
- PGR031G2702
- PGR031G1927
- PGR044G1548
- PGR044G2001

Lipid metabolism > sphingolipid biosynthesis (30):
- PGR004G0716
- PGR004G0836
- PGR004G1802
- PGR031G0558
- PGR031G1251
- PGR031G1723
- PGR031G3802
- PGR042G0011
- PGR042G0555
- PGR042G1783
- PGR042G3354
- PGR044G0398
- PGR044G0798
- PGR044G0831
- PGR083G2488
- PGR083G2655
- PGR102G0703
- PGR102G1739
- PGR102G1830
- PGR102G2746
- PGR102G3312
- PGR119G0419
- PGR119G2019
- PGR119G2325
- PGR142G0530
- PGR142G1056
- PGR142G1291
- PGR142G3417
- PGR142G3869
- PGR142G4320

Lipid metabolism > phytosterol biosynthesis (39):
PGR004G0624 PGR004G0630 PGR004G0891 PGR004G0954 PGR004G1028 PGR004G1426 PGR004G2430 PGR031G0571 PGR031G0628 PGR031G0691 PGR031G0891 PGR031G1090 PGR031G1285 PGR031G1301 PGR031G2947 PGR031G2964 PGR042G0120 PGR042G1024 PGR042G1956 PGR042G2187 PGR042G2240 PGR042G2984 PGR042G3017 PGR042G3926 PGR044G0561
PGR083G0543 PGR083G1233 PGR083G1884 PGR083G2683 PGR102G1656 PGR102G2479 PGR119G0727 PGR119G0989 PGR119G2106 PGR119G2305 PGR142G2184 PGR142G2447 PGR142G2697 PGR142G3507

Lipid metabolism > lipid A biosynthesis (3):
PGR142G3833, PGR142G3838, PGR031G0385

Lipid metabolism > lipid degradation (107):
PGR004G0527, PGR004G1037, PGR004G1059, PGR004G1095, PGR004G1203, PGR004G1310, PGR004G1545, PGR004G1916, PGR004G2201, PGR004G2417, PGR004G2714, PGR031G0202, PGR031G0448, PGR031G0464, PGR031G0662, PGR031G0992, PGR031G1102, PGR031G1115, PGR031G1794, PGR031G2340, PGR031G2602, PGR031G2623, PGR031G3175, PGR042G0018, PGR042G0048,
PGR042G0159, PGR042G0389, PGR042G0403, PGR042G0889, PGR042G0903, PGR042G0916, PGR042G0945, PGR042G0956, PGR042G1602, PGR042G1974, PGR042G2003, PGR042G2062, PGR042G2137, PGR042G2840, PGR042G3320, PGR042G3406, PGR042G3476, PGR042G3616, PGR042G3775, PGR044G0149, PGR044G0189, PGR044G0512, PGR044G0960, PGR044G1128, PGR044G1202,
PGR044G1222, PGR044G1631, PGR044G1640, PGR044G1678, PGR044G1837, PGR044G2295, PGR044G2676, PGR083G0297, PGR083G0528, PGR083G0631, PGR083G1395, PGR083G1565, PGR083G1600, PGR083G1706, PGR083G1728, PGR083G1892, PGR083G2039, PGR083G2119, PGR083G2347, PGR083G2592, PGR083G2723, PGR083G2728, PGR102G0764, PGR102G0987, PGR102G1486,
PGR102G1708, PGR102G1740, PGR102G2331, PGR102G2366, PGR102G2414, PGR102G2786, PGR102G3026, PGR102G3227, PGR102G3338, PGR119G0341, PGR119G0960, PGR119G0963, PGR119G1337, PGR119G1474, PGR119G1612, PGR119G1868, PGR119G2286, PGR119G2382, PGR119G2539, PGR142G0361, PGR142G0408, PGR142G0739, PGR142G1627, PGR142G1771, PGR142G2469,
PGR142G2574, PGR142G2710, PGR142G2904, PGR142G3199, PGR142G3369, PGR142G3602, PGR142G3606

Lipid metabolism > lipid trafficking (33):
- PGR004G2859
- PGR102G2959
- PGR142G3105
- PGR083G2274
- PGR102G0552
- PGR031G2177
- PGR004G1694
- PGR031G1596
- PGR044G0600
- PGR142G4005
- PGR142G0727
- PGR044G2057
- PGR142G0330
- PGR083G1201
- PGR142G0132
- PGR083G0849
- PGR031G1128
- PGR083G2500
- PGR142G0769
- PGR031G1607
- PGR031G2184
- PGR119G1470
- PGR142G2313
- PGR004G0119
- PGR044G0231
- PGR102G1101
- PGR119G1318
- PGR083G2576
- PGR044G0597
- PGR044G0797
- PGR031G3297
- PGR042G1465
- PGR102G2663

Lipid metabolism > lipid droplet-associated activities (20):
PGR004G0215, PGR031G0337, PGR031G1225, PGR031G1561, PGR031G1826, PGR042G1845, PGR042G3573, PGR042G3611, PGR044G0588, PGR044G2217, PGR044G2695, PGR083G1598, PGR083G2122, PGR083G2491, PGR101G0004, PGR102G1847, PGR119G0358, PGR142G0370, PGR142G3461, PGR142G4011

Identifier: 5
Child terms with annotated genes: Lipid metabolism > fatty acid biosynthesis (116); Lipid metabolism > glycerolipid biosynthesis (81); Lipid metabolism > galactolipid and sulfolipid biosynthesis (12); Lipid metabolism > sphingolipid biosynthesis (30); Lipid metabolism > phytosterol biosynthesis (39); Lipid metabolism > lipid A biosynthesis (3); Lipid metabolism > lipid degradation (107); Lipid metabolism > lipid trafficking (33); Lipid metabolism > lipid droplet-associated activities (20)
